Pathway: Cornified envelope formation - Oncorhynchus tshawytscha (Chinook salmon)
KEGG pathway otw04382
Organism: Oncorhynchus tshawytscha (Chinook salmon) (Eukaryotes > Animals > Fishes > other Teleostei)
Derived from the reference map by orthology, which does not show that the pathway is active here.
Class: Organismal Systems > Development and regeneration

Interactions and regulation (reference wiring, genes placed by orthology):
- Ultra-long-chain omega-hydroxy fatty acid binds 112214190 [KRT2] group (112214190 [KRT2], 112214205 [KRT2], 112221629 [KRT2], 112221630 [KRT2], 112222293 [KRT2], zgc:136930, 112235072 [KRT2], 112235073 [KRT2], 112246247 [KRT2], 112246303 [KRT2], 112254967 [KRT2], 112262727 [KRT2]).

Genes:
- sptlc1 (112219975): serine palmitoyltransferase 1 [K00654; EC 2.3.1.50]
- 112235781: serine palmitoyltransferase 2-like [K00654; EC 2.3.1.50]
- sptlc3 (112239104): serine palmitoyltransferase 3 isoform X1 [K00654; EC 2.3.1.50]
- 112250457: serine palmitoyltransferase 2 [K00654; EC 2.3.1.50]
- sptlc2a (112262430): serine palmitoyltransferase 2 isoform X1 [K00654; EC 2.3.1.50]
- 112219878: ceramide glucosyltransferase-like isoform X1 [K00720; EC 2.4.1.80]
- ugcg (112257307): ceramide glucosyltransferase [K00720; EC 2.4.1.80]
- gba1 (112235531): lysosomal acid glucosylceramidase isoform X1 [K01201; EC 3.2.1.45]
- furinb (112218687): furin (paired basic amino acid cleaving enzyme) b isoform X1 [K01349; EC 3.4.21.75]
- 112249199: furin-1 [K01349; EC 3.4.21.75]
- 112251547: proprotein convertase subtilisin/kexin type 4-like [K01349; EC 3.4.21.75]
- 112253271: furin [K01349; EC 3.4.21.75]
- 112253480: furin isoform X1 [K01349; EC 3.4.21.75]
- 112263744: furin-1 [K01349; EC 3.4.21.75]
- 112214584: calpain-1 catalytic subunit [K01367; EC 3.4.22.52]
- 112224715: calpain-1 catalytic subunit isoform X1 [K01367; EC 3.4.22.52]
- si:dkeyp-50d11.2 (112231173): calpain-1 catalytic subunit [K01367; EC 3.4.22.52]
- capn1a (112236242): calpain 1, (mu/I) large subunit a isoform X1 [K01367; EC 3.4.22.52]
- 112255810: calpain-1 catalytic subunit-like [K01367; EC 3.4.22.52]
- 112256945: calpain-1 catalytic subunit [K01367; EC 3.4.22.52]
- 112259847: calpain-1 catalytic subunit [K01367; EC 3.4.22.52]
- capn1b (112266445): calpain-1 catalytic subunit [K01367; EC 3.4.22.52]
- 112265178: bleomycin hydrolase isoform X1 [K01372; EC 3.4.22.40]
- 112266826: bleomycin hydrolase [K01372; EC 3.4.22.40]
- 112218831: protein-arginine deiminase type-2 isoform X1 [K01481; EC 3.5.3.15]
- 112218839: protein-arginine deiminase type-2-like [K01481; EC 3.5.3.15]
- 112254457: protein-arginine deiminase type-2 isoform X1 [K01481; EC 3.5.3.15]
- 112217186: histidine ammonia-lyase [K01745; EC 4.3.1.3]
- hal (112218923): histidine ammonia-lyase [K01745; EC 4.3.1.3]
- ppp2r1bb (112265053): serine/threonine-protein phosphatase 2A 65 kDa regulatory subunit A beta isoform [K03456]
- 112266709: serine/threonine-protein phosphatase 2A 65 kDa regulatory subunit A beta isoform [K03456]
- ppp2r2ab (112219377): serine/threonine-protein phosphatase 2A 55 kDa regulatory subunit B alpha isoform [K04354]
- 112220790: serine/threonine-protein phosphatase 2A 55 kDa regulatory subunit B beta isoform isoform X1 [K04354]
- 112228284: serine/threonine-protein phosphatase 2A 55 kDa regulatory subunit B beta isoform isoform X1 [K04354]
- 112231059: serine/threonine-protein phosphatase 2A 55 kDa regulatory subunit B alpha isoform-like [K04354]
- 112236300: serine/threonine-protein phosphatase 2A 55 kDa regulatory subunit B delta isoform isoform X1 [K04354]
- 112238906: serine/threonine-protein phosphatase 2A 55 kDa regulatory subunit B beta isoform-like [K04354]
- 112248440: serine/threonine-protein phosphatase 2A 55 kDa regulatory subunit B alpha isoform [K04354]
- 112253055: serine/threonine-protein phosphatase 2A 55 kDa regulatory subunit B delta isoform [K04354]
- 112254675: serine/threonine-protein phosphatase 2A 55 kDa regulatory subunit B delta isoform isoform X1 [K04354]
- 112255655: serine/threonine-protein phosphatase 2A 55 kDa regulatory subunit B beta isoform isoform X1 [K04354]
- 112257011: serine/threonine-protein phosphatase 2A 55 kDa regulatory subunit B beta isoform-like isoform X1 [K04354]
- ppp2r2bb (112258290): protein phosphatase 2, regulatory subunit B, beta b isoform X1 [K04354]
- 112262957: serine/threonine-protein phosphatase 2A 55 kDa regulatory subunit B alpha isoform isoform X1 [K04354]
- 121844930: serine/threonine-protein phosphatase 2A 55 kDa regulatory subunit B gamma isoform-like isoform X1 [K04354]
- 112221252: serine/threonine-protein phosphatase 2A catalytic subunit alpha isoform isoform X1 [K04382; EC 3.1.3.16]
- 112228204: serine/threonine-protein phosphatase 2A catalytic subunit alpha isoform-like [K04382; EC 3.1.3.16]
- ppp2cb (112246744): serine/threonine-protein phosphatase 2A catalytic subunit beta isoform [K04382; EC 3.1.3.16]
- 112247251: serine/threonine-protein phosphatase 2A catalytic subunit beta isoform [K04382; EC 3.1.3.16]
- 112248938: serine/threonine-protein phosphatase 2A catalytic subunit beta isoform [K04382; EC 3.1.3.16]
- 112255883: serine/threonine-protein phosphatase 2A catalytic subunit alpha isoform [K04382; EC 3.1.3.16]
- 112258092: serine/threonine-protein phosphatase 2A catalytic subunit alpha isoform-like [K04382; EC 3.1.3.16]
- kdsr (112260552): 3-ketodihydrosphingosine reductase [K04708; EC 1.1.1.102]
- 112226690: protein-glutamine gamma-glutamyltransferase K [K05619; EC 2.3.2.13]
- 112247438: protein-glutamine gamma-glutamyltransferase K-like [K05619; EC 2.3.2.13]
- 112248527: protein-glutamine gamma-glutamyltransferase K [K05619; EC 2.3.2.13]
- 112251056: protein-glutamine gamma-glutamyltransferase K [K05619; EC 2.3.2.13]
- tgm5l (112267196): transglutaminase 5, like isoform X1 [K05622; EC 2.3.2.13]
- abca12 (112224285): uncharacterized protein abca12 [K05646]
- 112235723: tight junction protein ZO-1-like isoform X1 [K05701]
- tjp1a (112249136): tight junction protein ZO-1 isoform X1 [K05701]
- tjp1b (112257767): tight junction protein ZO-1 isoform X1 [K05701]
- 112214661: claudin-7-A [K06087]
- 112216679: claudin-10 isoform X1 [K06087]
- cldn2 (112216741): claudin-2 isoform X1 [K06087]
- 112218055: claudin-20-like [K06087]
- cldn19 (112218143): claudin-19 isoform X1 [K06087]
- 112220234: claudin-4 [K06087]
- 112221619: claudin-23 [K06087]
- cldn18 (112227109): claudin-18 [K06087]
- cldn1 (112227126): claudin-1 [K06087]
- 112228158: claudin-like protein ZF-A89 [K06087]
- 112229022: claudin-4-like [K06087]
- 112229917: claudin-9 [K06087]
- 112230626: claudin-4-like [K06087]
- 112230627: claudin-4-like [K06087]
- 112230853: claudin-4 [K06087]
- 112231380: claudin-7-B-like [K06087]
- 112231404: claudin-7-B [K06087]
- cldn3c (112231427): claudin-3 [K06087]
- 112231433: claudin-like protein ZF-A89 [K06087]
- 112232741: claudin-15 [K06087]
- 112234463: claudin-10-like [K06087]
- 112234464: claudin-10 [K06087]
- 112235351: claudin-12-like [K06087]
- 112235352: claudin-12 [K06087]
- 112235867: claudin-14-like [K06087]
- 112235877: claudin-34-like [K06087]
- 112236854: claudin-11 [K06087]
- 112236904: claudin-11-like [K06087]
- cldn10l2 (112237206): claudin-10 [K06087]
- 112237592: claudin-11-like [K06087]
- cldnk (112239747): claudin k [K06087]
- 112240075: claudin-14-like [K06087]
- 112241602: claudin-9 [K06087]
- 112245604: claudin-10-like [K06087]
- 112248598: claudin-4 [K06087]
- 112249661: putative claudin-24 [K06087]
- 112251208: claudin-18 [K06087]
- 112251458: claudin-18 [K06087]
- 112251697: claudin-20 [K06087]
- 112251947: putative claudin-24 [K06087]
- 112252025: claudin-1 [K06087]
- cldn10d (112253699): claudin-10 isoform X1 [K06087]
- 112254542: claudin-19 isoform X1 [K06087]
- 112255404: claudin-10-like [K06087]
- cldn10e (112255405): claudin-10 isoform X1 [K06087]
- 112255414: putative claudin-24 [K06087]
- 112256574: claudin-20-like isoform X1 [K06087]
- cldn23l (112257119): claudin-23 [K06087]
- 112258983: claudin-4-like [K06087]
- cldni (112259026): claudin-4 [K06087]
- 112259949: claudin-15 [K06087]
- cldn15la (112260138): claudin 15-like a [K06087]
- 112260265: claudin-18-like [K06087]
- 112261039: claudin-7-A-like [K06087]
- 112261880: claudin-20-like [K06087]
- 112262748: claudin-4 [K06087]
- cldn26 (112264141): LOW QUALITY PROTEIN: putative claudin-24 [K06087]
- 112264877: claudin-7-like [K06087]
- 112265476: claudin-3 [K06087]
- cldnf (112265478): claudin-like protein ZF-A89 [K06087]
- cldnj (112265479): uncharacterized protein cldnj [K06087]
- 112265480: claudin-4 [K06087]
- cldn8.1 (112265763): claudin-8 [K06087]
- cldn8.2 (112265764): claudin-8 [K06087]
- 112265965: claudin-4 [K06087]
- 112266434: claudin-10-like [K06087]
- 112266525: claudin-34-like [K06087]
- 112266527: putative claudin-24 [K06087]
- 112267053: claudin-3 [K06087]
- 112267055: claudin-4 [K06087]
- 112267057: claudin-4 [K06087]
- cldne (112267059): claudin e [K06087]
- 112267060: claudin-4 [K06087]
- 112267062: claudin-4-like [K06087]
- 112267704: claudin-10-like [K06087]
- oclna (112220311): uncharacterized protein LOC112220311 [K06088]
- si:ch73-61d6.3 (112251412): occludin [K06088]
- oclnb (112262531): occludin b [K06088]
- col4a6 (112214511): collagen alpha-6(IV) chain isoform X1 [K06237]
- col4a5 (112215073): collagen alpha-5(IV) chain isoform X1 [K06237]
- col4a3 (112216685): collagen alpha-5(IV) chain isoform X2 [K06237]
- 112225026: collagen alpha-2(IV) chain [K06237]
- 112225415: collagen alpha-1(IV) chain-like [K06237]
- 112226503: collagen alpha-5(IV) chain-like isoform X1 [K06237]
- 112227214: collagen alpha-4(IV) chain-like isoform X1 [K06237]
- 112237840: collagen alpha-5(IV) chain-like [K06237]
- 112241524: collagen alpha-2(IV) chain isoform X1 [K06237]
- 112241545: collagen alpha-1(IV) chain [K06237]
- 112260235: collagen alpha-3(IV) chain-like [K06237]
- 112260956: collagen alpha-6(IV) chain [K06237]
- col4a4 (112264997): collagen alpha-4(IV) chain isoform X1 [K06237]
- 112227373: laminin, alpha 3/5 [K06240]
- lama5 (112240142): laminin subunit alpha-5 [K06240]
- lama3 (112244527): laminin subunit alpha-3 isoform X1 [K06240]
- 112259612: laminin, alpha 3/5 [K06240]
- 112244792: laminin, beta 3 [K06244]
- lamb3 (112254873): laminin subunit beta-3 [K06244]
- lamc2 (112226966): laminin subunit gamma-2 [K06246]
- 112260449: laminin, gamma 2 [K06246]
- 112220540: integrin alpha-6-like [K06485]
- 112225238: integrin alpha-6 isoform X1 [K06485]
- 112226662: integrin alpha-6-like isoform X1 [K06485]
- itga6a (112236612): integrin alpha-6 isoform X1 [K06485]
- 112259641: integrin alpha-6-like [K06485]
- 112224778: integrin beta-4-like isoform X1 [K06525]
- 112237626: integrin beta-4-like isoform X1 [K06525]
- 112230106: collagen type XVII alpha [K07603]
- 112235238: collagen type XVII alpha [K07603]
- col17a1b (112253044): collagen type XVII alpha [K07603]
- krt18b (112214180): keratin, type I cytoskeletal 18b [K07604]
- si:ch211-243g18.2 (112219699): keratin, type I cytoskeletal 18 [K07604]
- 112221628: keratin, type I cytoskeletal 18 [K07604]
- 112232805: keratin, type I cytoskeletal 18 isoform X1 [K07604]
- 112235074: keratin, type I cytoskeletal 18 [K07604]
- 112235075: keratin, type I cytoskeletal 18 [K07604]
- 112242576: keratin, type I cytoskeletal 13-like isoform X1 [K07604]
- 112242830: keratin, type I cytoskeletal 13-like [K07604]
- 112245552: keratin, type I cytoskeletal 13-like [K07604]
- 112245560: keratin, type I cytoskeletal 50 kDa-like [K07604]
- 112245631: keratin, type I cytoskeletal 13 [K07604]
- 112245632: keratin, type I cytoskeletal 13 [K07604]
- krt98 (112245694): keratin 98 [K07604]
- 112245704: keratin, type I cytoskeletal 13-like isoform X1 [K07604]
- 112245747: keratin, type I cytoskeletal 13 [K07604]
- 112245748: keratin, type I cytoskeletal 13-like [K07604]
- 112254968: keratin, type I cytoskeletal 18-like [K07604]
- 112257392: keratin, type I cytoskeletal 18 [K07604]
- 112258568: LOW QUALITY PROTEIN: keratin, type I cytoskeletal 13 [K07604]
- 112258569: keratin, type I cytoskeletal 13-like [K07604]
- 112258570: keratin, type I cytoskeletal 50 kDa-like [K07604]
- 112259179: keratin, type I cytoskeletal 13-like [K07604]
- 112264359: keratin, type I cytoskeletal 13 isoform X1 [K07604]
- 112266078: keratin, type I cytoskeletal 42-like [K07604]
- 112214190: keratin, type II cytoskeletal 8-like [K07605]
- 112214205: intermediate filament protein ON3 [K07605]
- 112221629: keratin, type II cytoskeletal 8 [K07605]
- 112221630: keratin, type II cytoskeletal cochleal [K07605]
- 112222293: intermediate filament protein ON3-like [K07605]
- zgc:136930 (112234175): thread biopolymer filament subunit gamma isoform X1 [K07605]
- 112235072: intermediate filament protein ON3 [K07605]
- 112235073: keratin, type II cytoskeletal 8 [K07605]
- 112246247: intermediate filament protein ON3-like isoform X1 [K07605]
- 112246303: keratin, type II cytoskeletal 8-like [K07605]
- 112254967: keratin, type II cytoskeletal 8-like isoform X1 [K07605]
- 112262727: keratin, type II cytoskeletal 8-like [K07605]
- st14 (112222738): suppressor of tumorigenicity 14 protein homolog [K08670; EC 3.4.21.109]
- 112226793: suppressor of tumorigenicity 14 protein homolog isoform X1 [K08670; EC 3.4.21.109]
- st14b (112231264): ST14 transmembrane serine protease matriptase b [K08670; EC 3.4.21.109]
- st14a (112267508): ST14 transmembrane serine protease matriptase a isoform X1 [K08670; EC 3.4.21.109]
- pcsk6 (112222523): proprotein convertase subtilisin/kexin type 6 [K08672; EC 3.4.21.-]
- 112239012: bifunctional epoxide hydrolase 2 [K08726; EC 3.3.2.10, 3.1.3.76]
- 112239182: bifunctional epoxide hydrolase 2 [K08726; EC 3.3.2.10, 3.1.3.76]
- 112256950: bifunctional epoxide hydrolase 2 [K08726; EC 3.3.2.10, 3.1.3.76]
- slc27a4 (112235516): solute carrier family 27 (fatty acid transporter), member 1/4 [K08745; EC 6.2.1.-]
- 112257384: solute carrier family 27 (fatty acid transporter), member 1/4 [K08745; EC 6.2.1.-]
- slc27a1a (112259052): solute carrier family 27 (fatty acid transporter), member 1/4 [K08745; EC 6.2.1.-]
- jupb (112225937): junction plakoglobin [K10056]
- 112245696: junction plakoglobin-like [K10056]
- 112258563: junction plakoglobin-like [K10056]
- 112265218: junction plakoglobin [K10056]
- 112226870: elongation of very long chain fatty acids protein 1 [K10247; EC 2.3.1.199]
- elovl1b (112246671): elongation of very long chain fatty acids protein 1b [K10247; EC 2.3.1.199]
- 112250658: elongation of very long chain fatty acids protein 1 [K10247; EC 2.3.1.199]
- 112260539: elongation of very long chain fatty acids protein 1 [K10247; EC 2.3.1.199]
- 112217684: elongation of very long chain fatty acids protein 4-like [K10249; EC 2.3.1.199]
- elovl4a (112241696): elongation of very long chain fatty acids protein 4a [K10249; EC 2.3.1.199]
- 112246732: elongation of very long chain fatty acids protein 4-like isoform X1 [K10249; EC 2.3.1.199]
- 112250406: elongation of very long chain fatty acids protein 4 [K10249; EC 2.3.1.199]
- 112250645: elongation of very long chain fatty acids protein 4 [K10249; EC 2.3.1.199]
- elovl8a (112261107): ELOVL fatty acid elongase 8a [K10249; EC 2.3.1.199]
- 112226843: desmoplakin [K10381]
- 112250196: desmoplakin isoform X1 [K10381]
- 112251318: desmoplakin isoform X1 [K10381]
- dspa (112260574): desmoplakin isoform X1 [K10381]
- dst (112224621): dystonin isoform X2 [K10382]
- 112256808: dystonin-like [K10382]
- evpla (112230323): envoplakin [K10383]
- 112234488: envoplakin-like [K10383]
- 112245505: envoplakin-like [K10383]
- 112259225: envoplakin-like isoform X1 [K10383]
- 112226281: LOW QUALITY PROTEIN: periplakin-like [K10386]
- 112221386: plakophilin-1 [K10387]
- 112254194: plakophilin-1 [K10387]
- 112223137: plectin isoform X4 [K10388]
- 112233084: plectin isoform X4 [K10388]
- 112264953: plectin isoform X1 [K10388]
- ppp2r3b (112225073): serine/threonine-protein phosphatase 2A regulatory subunit B'' subunit beta isoform X1 [K11583]
- ppp2r3c (112256805): serine/threonine-protein phosphatase 2A regulatory subunit B'' subunit gamma [K11583]
- 121846012: serine/threonine-protein phosphatase 2A regulatory subunit B'' subunit alpha-like isoform X1 [K11583]
- 112214486: serine/threonine-protein phosphatase 2A 56 kDa regulatory subunit beta isoform isoform X1 [K11584]
- 112217429: serine/threonine-protein phosphatase 2A 56 kDa regulatory subunit alpha isoform [K11584]
- 112217877: serine/threonine-protein phosphatase 2A 56 kDa regulatory subunit gamma isoform isoform X1 [K11584]
- ppp2r5b (112237959): serine/threonine-protein phosphatase 2A 56 kDa regulatory subunit beta isoform [K11584]
- 112248704: serine/threonine-protein phosphatase 2A 56 kDa regulatory subunit epsilon isoform isoform X1 [K11584]
- ppp2r5a (112249955): serine/threonine-protein phosphatase 2A 56 kDa regulatory subunit alpha isoform [K11584]
- 112250544: serine/threonine-protein phosphatase 2A 56 kDa regulatory subunit gamma isoform isoform X1 [K11584]
- 112252899: serine/threonine-protein phosphatase 2A 56 kDa regulatory subunit delta isoform isoform X1 [K11584]
- 112253491: serine/threonine-protein phosphatase 2A 56 kDa regulatory subunit delta isoform [K11584]
- 112256394: serine/threonine-protein phosphatase 2A 56 kDa regulatory subunit gamma isoform isoform X1 [K11584]
- 112261700: serine/threonine-protein phosphatase 2A 56 kDa regulatory subunit epsilon isoform isoform X1 [K11584]
- 112262090: serine/threonine-protein phosphatase 2A 56 kDa regulatory subunit gamma isoform isoform X1 [K11584]
- pkp2 (112264544): plakophilin 2 [K12642]
- 112236708: 1-acylglycerol-3-phosphate O-acyltransferase ABHD5-like [K13699; EC 2.3.1.51]
- 112264503: 1-acylglycerol-3-phosphate O-acyltransferase ABHD5 [K13699; EC 2.3.1.51]
- 112255281: collagen alpha-1(VII) chain isoform X1 [K16628]
- gba2 (112259894): non-lysosomal glucosylceramidase [K17108; EC 3.2.1.45]
- 112229996: protein S100-A1 [K17274]
- 112237742: protein S100-A1 [K17274]
- 112239000: protein S100-A1 isoform X4 [K17274]
- 112266633: protein S100-A1 [K17274]
- 121838615: protein S100-A1-like [K17274]
- 121841141: protein S100-A1-like [K17274]
- 121841142: protein S100-A1-like [K17274]
- 112217364: hydroperoxide isomerase ALOXE3-like [K18684; EC 4.2.1.152, 5.4.4.7]
- 112217711: hydroperoxide isomerase ALOXE3-like [K18684; EC 4.2.1.152, 5.4.4.7]
- 121846144: protein S100-A11-like [K23765]
- 112222664: protein S100-A16 [K23768]
- 112230004: protein S100-A16 [K23768]
- si:ch211-105c13.3 (121846143): protein S100-A16 [K23768]
- cers3a (112241699): ceramide synthase 2 isoform X1 [K24622; EC 2.3.1.297, 2.3.1.298]
